Organism: Westerdykella ornata. Proteins placed by automatic annotation (unreviewed entries).

Sub-pathway: CDP-diacylglycerol from sn-glycerol 3-phosphate
Step 3 of 3: phosphatidate cytidylyltransferase (EC 2.7.7.41). Genes: EI97DRAFT_491918 (A0A6A6JTL9)
  a 1,2-diacyl-sn-glycero-3-phosphate + CTP + H(+) = a CDP-1,2-diacyl-sn-glycerol + diphosphate [RHEA:16229]

Not placed at a step:
Other members. Genes: EI97DRAFT_319163 (A0A6A6JJS1)

Pathway: CDP-diacylglycerol biosynthesis (phospholipid metabolism) in Westerdykella ornata.
